Nitrogen metabolism - Methyloligella sp. GL2
KEGG pathway metg00910
Organism: Methyloligella sp. GL2 (Prokaryotes > Bacteria > Alphaproteobacteria > Methyloligella)
Derived from the reference map by orthology, which does not show that the pathway is active here.
Class: Metabolism > Energy metabolism

Reactions
* Carbamoyl phosphate => Carbamate. ATP + Carbamate <=> ADP + Carbamoyl phosphate (R01395, EC 2.7.2.2). Catalysed by carbamate kinase: arcC (HT051_08235).
* Ammonia => L-Glutamine. ATP + L-Glutamate + Ammonia <=> ADP + Orthophosphate + L-Glutamine (R00253, EC 6.3.1.2). Catalysed by glutamine synthetase: HT051_01350, HT051_06760, HT051_07080, HT051_07355, HT051_07365, glnA (HT051_10250), HT051_11070, HT051_11075, HT051_12280, HT051_12310.
* L-Glutamate <=> Ammonia. L-Glutamate + NADP+ + H2O <=> 2-Oxoglutarate + Ammonia + NADPH + H+ (R00248, EC 1.4.1.13). Catalysed by glutamate synthase (NADPH) large chain: gltB (HT051_04445); glutamate synthase (NADPH) small chain: HT051_04440.
* L-Glutamine => L-Glutamate. 2 L-Glutamate + NADP+ <=> L-Glutamine + 2-Oxoglutarate + NADPH + H+ (R00114, EC 1.4.1.13). Catalysed by glutamate synthase (NADPH) large chain: gltB; glutamate synthase (NADPH) small chain: HT051_04440.
* CO2 => HCO3-. HCO3- + H+ <=> CO2 + H2O (R10092, EC 4.2.1.1). Catalysed by carbonic anhydrase: HT051_02360, HT051_06555, HT051_09825.
* Nitrile => Ammonia. Nitrile + 2 H2O <=> Carboxylate + Ammonia (R00540, EC 3.5.5.1). Catalysed by nitrilase: HT051_03755.
